Fluorobenzoate degradation - Klebsiella quasipneumoniae
KEGG pathway kqu00364
Organism: Klebsiella quasipneumoniae (Prokaryotes > Bacteria > Enterobacteria > Klebsiella)
Projected from a reference pathway through KEGG orthologs, so not all of it need apply to this organism.
Class: Metabolism > Xenobiotics biodegradation and metabolism

Reactions:
- 2-Fluorobenzoate => 2-Fluorocyclohexadiene-cis,cis-1,2-diol-1-carboxylate. 2-Fluorobenzoate + NADH + H+ + Oxygen <=> 2-Fluorocyclohexadiene-cis,cis-1,2-diol-1-carboxylate + NAD+ (R08100, EC 1.14.12.10). Catalysed by benzoate/toluate 1,2-dioxygenase subunit alpha: AVR78_18395; benzoate/toluate 1,2-dioxygenase subunit beta: AVR78_18390; benzoate/toluate 1,2-dioxygenase reductase component: AVR78_18385.
- 2-Fluorobenzoate => 6-Fluorocyclohexadiene-cis,cis-1,2-diol-1-carboxylate. 2-Fluorobenzoate + NADH + H+ + Oxygen <=> 6-Fluorocyclohexadiene-cis,cis-1,2-diol-1-carboxylate + NAD+ (R08101, EC 1.14.12.10). Catalysed by benzoate/toluate 1,2-dioxygenase subunit alpha: AVR78_18395; benzoate/toluate 1,2-dioxygenase subunit beta: AVR78_18390; benzoate/toluate 1,2-dioxygenase reductase component: AVR78_18385.
- 3-Fluorocatechol => 2-Fluoro-cis,cis-muconate. 3-Fluorocatechol + Oxygen <=> 2-Fluoro-cis,cis-muconate (R08114, EC 1.13.11.1). Catalysed by catechol 1,2-dioxygenase: AVR78_18400.
- 5-Fluoromuconolactone => 2-Maleylacetate. 5-Fluoromuconolactone + H2O <=> 2-Maleylacetate + Hydrofluoric acid (R08120, EC 3.1.1.45). Catalysed by carboxymethylenebutenolidase: AVR78_00970, AVR78_05485.
- 4-Fluorocatechol => 3-Fluoro-cis,cis-muconate. 4-Fluorocatechol + Oxygen <=> 3-Fluoro-cis,cis-muconate (R08115, EC 1.13.11.1). Catalysed by catechol 1,2-dioxygenase: AVR78_18400.
- 3-Fluoro-cis,cis-muconate <=> 4-Fluoromuconolactone (R08116, EC 5.5.1.1). Catalysed by muconate cycloisomerase: AVR78_18410.
- 4-Fluoromuconolactone => 2-Maleylacetate. 4-Fluoromuconolactone + H2O <=> 2-Maleylacetate + Hydrofluoric acid (R08121, EC 3.1.1.45). Catalysed by carboxymethylenebutenolidase: AVR78_00970, AVR78_05485.
- 3-Fluorobenzoate => 3-Fluorocyclohexadiene-cis,cis-1,2-diol-1-carboxylate. 3-Fluorobenzoate + NADH + Oxygen + H+ <=> 3-Fluorocyclohexadiene-cis,cis-1,2-diol-1-carboxylate + NAD+ (R08108, EC 1.14.12.10). Catalysed by benzoate/toluate 1,2-dioxygenase subunit alpha: AVR78_18395; benzoate/toluate 1,2-dioxygenase subunit beta: AVR78_18390; benzoate/toluate 1,2-dioxygenase reductase component: AVR78_18385.
- 3-Fluorocyclohexadiene-cis,cis-1,2-diol-1-carboxylate => 3-Fluorocatechol. 3-Fluorocyclohexadiene-cis,cis-1,2-diol-1-carboxylate + NAD+ <=> 3-Fluorocatechol + NADH + CO2 + H+ (R08111, EC 1.3.1.25). Catalysed by dihydroxycyclohexadiene carboxylate dehydrogenase: benD (AVR78_18380).
- 3-Fluorobenzoate => 5-Fluorocyclohexadiene-cis,cis-1,2-diol-1-carboxylate. 3-Fluorobenzoate + NADH + H+ + Oxygen <=> 5-Fluorocyclohexadiene-cis,cis-1,2-diol-1-carboxylate + NAD+ (R08109, EC 1.14.12.10). Catalysed by benzoate/toluate 1,2-dioxygenase subunit alpha: AVR78_18395; benzoate/toluate 1,2-dioxygenase subunit beta: AVR78_18390; benzoate/toluate 1,2-dioxygenase reductase component: AVR78_18385.
- 5-Fluorocyclohexadiene-cis,cis-1,2-diol-1-carboxylate => 4-Fluorocatechol. 5-Fluorocyclohexadiene-cis,cis-1,2-diol-1-carboxylate + NAD+ <=> 4-Fluorocatechol + NADH + CO2 + H+ (R08112, EC 1.3.1.25). Catalysed by dihydroxycyclohexadiene carboxylate dehydrogenase: benD.
- 4-Fluorobenzoate => 4-Fluorocyclohexadiene-cis,cis-1,2-diol-1-carboxylate. 4-Fluorobenzoate + NADH + H+ + Oxygen <=> 4-Fluorocyclohexadiene-cis,cis-1,2-diol-1-carboxylate + NAD+ (R08110, EC 1.14.12.10). Catalysed by benzoate/toluate 1,2-dioxygenase subunit alpha: AVR78_18395; benzoate/toluate 1,2-dioxygenase subunit beta: AVR78_18390; benzoate/toluate 1,2-dioxygenase reductase component: AVR78_18385.
- 4-Fluorocyclohexadiene-cis,cis-1,2-diol-1-carboxylate => 4-Fluorocatechol. 4-Fluorocyclohexadiene-cis,cis-1,2-diol-1-carboxylate + NAD+ <=> 4-Fluorocatechol + NADH + CO2 + H+ (R08113, EC 1.3.1.25). Catalysed by dihydroxycyclohexadiene carboxylate dehydrogenase: benD.
